Organism: Brassica rapa
Source: MapMan bin assignment (PLAZA 5.0)

Genes assigned to this bin (6):
BraA06t24316Z, BraA06t26534Z, BraA08t35084Z, BraA09t36264Z, BraA09t41518Z, BraA10t44711Z

MapMan bin: Cell wall organisation > cutin and suberin > biosynthesis regulation > transcription factor (SHN)
Identifier: 21.9.3.1
Parent bin: Cell wall organisation > cutin and suberin > biosynthesis regulation
